Lysine metabolism in Jejuia pallidilutea JCM 19301
Subsystem of EMBL GEMs Jejuia pallidilutea JCM 19301, a genome-scale metabolic model of Jejuia pallidilutea JCM 19301. It holds 6 reactions and 5 genes.
The model file names no subsystems; reactions are grouped by the subsystem or pathway that their identifiers have in BiGG, VMH, KEGG or MetaCyc, so a group may be only a fragment of its pathway.

reaction | equation | compartment | EC | gene rule | PMID
Lysine oxygenase | L-Lysine + O2 -> CO2 + H+ + H2O + 5-Aminopentanamide | cytosol | 1.13.12.2 | WP_042241653.1 | -
APENTAMAH | H2O + 5-Aminopentanamide -> 5-Aminopentanoate + Ammonia | cytosol | 3.5.1.30 | WP_042244335.1 | -
5-aminopentanoate:2-oxoglutarate aminotransferase | 2-Oxoglutarate + 5-Aminopentanoate <-> L-Glutamate + 5-Oxopentanoate | cytosol | 2.6.1.48 | - | -
Glutarate-semialdehyde:NAD+ oxidoreductase | H2O + NAD+ + 5-Oxopentanoate -> 2 H+ + NADH + Glutarate | cytosol | 1.2.1.20 | WP_042242688.1 or WP_042245458.1 | -
Glutaryl-CoA synthetase | ATP + CoA + Glutarate -> ADP + Phosphate + Glutaryl-CoA | cytosol | 6.2.1.6 | - | -
Glutaryl-CoA dehydrogenase (citosol) | FAD + H+ + Glutaryl-CoA -> Crotonoyl-CoA + CO2 + FADH2 | cytosol | 1.3.99.7 | WP_042244405.1 | -